Lipoic acid metabolism - Synechococcus sp. CB0101
KEGG pathway sync00785
Organism: Synechococcus sp. CB0101 (Prokaryotes > Bacteria > Cyanobacteriota > Synechococcus)
The steps and any description are KEGG's general ones. This genome's genes are matched to them by orthology.
Class: Metabolism > Metabolism of cofactors and vitamins

[Pyruvate oxidation, pyruvate => acetyl-CoA (module M00307, complete in this genome)]
1. Pyruvate + Thiamin diphosphate => 2-(alpha-Hydroxyethyl)thiamine diphosphate. Pyruvate + Thiamin diphosphate <=> 2-(alpha-Hydroxyethyl)thiamine diphosphate + CO2 (R00014, EC 1.2.4.1). Catalysed by pyruvate dehydrogenase E1 component subunit alpha: pdhA (CB0101_06065); pyruvate dehydrogenase E1 component subunit beta: CB0101_03425.
2. 2-(alpha-Hydroxyethyl)thiamine diphosphate + Enzyme N6-(lipoyl)lysine <=> [Dihydrolipoyllysine-residue acetyltransferase] S-acetyldihydrolipoyllysine + Thiamin diphosphate (R03270, EC 1.2.4.1). Catalysed by pyruvate dehydrogenase E1 component subunit alpha: pdhA; pyruvate dehydrogenase E1 component subunit beta: CB0101_03425.
3. [Dihydrolipoyllysine-residue acetyltransferase] S-acetyldihydrolipoyllysine => Acetyl-CoA + Enzyme N6-(dihydrolipoyl)lysine. Acetyl-CoA + Enzyme N6-(dihydrolipoyl)lysine <=> CoA + [Dihydrolipoyllysine-residue acetyltransferase] S-acetyldihydrolipoyllysine (R02569, EC 2.3.1.12). Catalysed by pyruvate dehydrogenase E2 component (dihydrolipoyllysine-residue acetyltransferase): CB0101_06380.
  Alternative to steps 1-3: Pyruvate => Acetyl-CoA. Pyruvate + CoA + NAD+ <=> Acetyl-CoA + CO2 + NADH + H+ (R00209, EC 1.2.1.104). Catalysed by pyruvate dehydrogenase E1 component subunit alpha: pdhA; pyruvate dehydrogenase E1 component subunit beta: CB0101_03425; dihydrolipoyl dehydrogenase: lpdA (CB0101_13590); pyruvate dehydrogenase E2 component (dihydrolipoyllysine-residue acetyltransferase): CB0101_06380. Alternatively: 2 Reduced ferredoxin + Acetyl-CoA + CO2 + 2 H+ <=> 2 Oxidized ferredoxin + Pyruvate + CoA (R01196, EC 1.2.7.1). Catalysed by pyruvate-ferredoxin/flavodoxin oxidoreductase: nifJ (CB0101_04300). Alternatively: Pyruvate + CoA + Oxidized flavodoxin <=> Acetyl-CoA + CO2 + Reduced flavodoxin (R10866, EC 1.2.8.1). Catalysed by pyruvate-ferredoxin/flavodoxin oxidoreductase: nifJ.
4. Enzyme N6-(dihydrolipoyl)lysine <=> Enzyme N6-(lipoyl)lysine. Enzyme N6-(dihydrolipoyl)lysine + NAD+ <=> Enzyme N6-(lipoyl)lysine + NADH + H+ (R07618, EC 1.8.1.4). Catalysed by dihydrolipoyl dehydrogenase: lpdA.

[Lipoic acid biosynthesis, plants and bacteria, octanoyl-ACP => dihydrolipoyl-E2/H (module M00881, complete in this genome)]
1. Octanoyl-[acp] => [Lipoyl-carrier protein E2]-N6-octanoyl-L-lysine. Octanoyl-[acp] + Lipoyl-carrier protein E2 <=> [Lipoyl-carrier protein E2]-N6-octanoyl-L-lysine + Acyl-carrier protein (R12427, EC 2.3.1.181). Catalysed by lipoyl(octanoyl) transferase: lipB (CB0101_06395).
2. [Lipoyl-carrier protein E2]-N6-octanoyl-L-lysine => Enzyme N6-(dihydrolipoyl)lysine. [Lipoyl-carrier protein E2]-N6-octanoyl-L-lysine + [Fe-S] cluster scaffold protein carrying a [4Fe-4S]2+ cluster + 2 S-Adenosyl-L-methionine + 2 Reduced [2Fe-2S] ferredoxin + 8 H+ <=> Enzyme N6-(dihydrolipoyl)lysine + [Fe-S] cluster scaffold protein + 2 Hydrogen sulfide + 4 Fe2+ + 2 L-Methionine + 2 5'-Deoxyadenosine + 2 Oxidized [2Fe-2S] ferredoxin (R12423, EC 2.8.1.8). Catalysed by lipoyl synthase: lipA (CB0101_10220), lipA (CB0101_12635).
3. From the substrate of step 1: Octanoyl-[acp] => [Glycine cleavage system H]-N6-octanoyl-L-lysine. Octanoyl-[acp] + Glycine cleavage system H <=> [Glycine cleavage system H]-N6-octanoyl-L-lysine + Acyl-carrier protein (R12428, EC 2.3.1.181). Catalysed by lipoyl(octanoyl) transferase: lipB.
4. [Glycine cleavage system H]-N6-octanoyl-L-lysine => Dihydrolipoylprotein. [Glycine cleavage system H]-N6-octanoyl-L-lysine + [Fe-S] cluster scaffold protein carrying a [4Fe-4S]2+ cluster + 2 S-Adenosyl-L-methionine + 2 Reduced [2Fe-2S] ferredoxin + 8 H+ <=> Dihydrolipoylprotein + [Fe-S] cluster scaffold protein + 2 Hydrogen sulfide + 4 Fe2+ + 2 L-Methionine + 2 5'-Deoxyadenosine + 2 Oxidized [2Fe-2S] ferredoxin (R12424, EC 2.8.1.8). Catalysed by lipoyl synthase: lipA.

[Glycine cleavage system (module M00621, complete in this genome)]
1. Glycine + Lipoylprotein <=> [Protein]-S8-aminomethyldihydrolipoyllysine + CO2 (R03425, EC 1.4.4.2). Catalysed by glycine cleavage system P protein (glycine dehydrogenase): CB0101_07510.
2. [Protein]-S8-aminomethyldihydrolipoyllysine + Tetrahydrofolate <=> Dihydrolipoylprotein + 5,10-Methylenetetrahydrofolate + Ammonia (R04125, EC 2.1.2.10). Catalysed by glycine cleavage system T protein (aminomethyltransferase): gcvT (CB0101_07770).
3. Dihydrolipoylprotein <=> Lipoylprotein. Dihydrolipoylprotein + NAD+ <=> Lipoylprotein + NADH + H+ (R03815, EC 1.8.1.4). Catalysed by dihydrolipoyl dehydrogenase: lpdA.
4. From the substrate of step 2: Glycine + Tetrahydrofolate => Ammonia + 5,10-Methylenetetrahydrofolate. Glycine + Tetrahydrofolate + NAD+ <=> 5,10-Methylenetetrahydrofolate + Ammonia + CO2 + NADH + H+ (R01221, EC 1.4.1.27). Catalysed by glycine cleavage system P protein (glycine dehydrogenase): CB0101_07510; dihydrolipoyl dehydrogenase: lpdA; glycine cleavage system T protein (aminomethyltransferase): gcvT; glycine cleavage system H protein: gcvH (CB0101_07515).

[Further reactions]
  (R)-Lipoate => Lipoyl-AMP. ATP + (R)-Lipoate <=> Diphosphate + Lipoyl-AMP (R07770, EC 6.3.1.20). Catalysed by lipoate---protein ligase: CB0101_04590.
  Octanoic acid => [Lipoyl-carrier protein E2]-N6-octanoyl-L-lysine. ATP + Octanoic acid + Lipoyl-carrier protein E2 <=> [Lipoyl-carrier protein E2]-N6-octanoyl-L-lysine + AMP + Diphosphate (R12429, EC 6.3.1.20). Catalysed by lipoate---protein ligase: CB0101_04590.
  (R)-Lipoate => Lipoylprotein. ATP + (R)-Lipoate + Glycine cleavage system H <=> Lipoylprotein + AMP + Diphosphate (R12433, EC 6.3.1.20). Catalysed by lipoate---protein ligase: CB0101_04590.
  Dihydrolipoate => Dihydrolipoyl-AMP. ATP + Dihydrolipoate <=> Dihydrolipoyl-AMP + Diphosphate (R12434). Catalysed by lipoate---protein ligase: CB0101_04590.
  (R)-Lipoate => Enzyme N6-(lipoyl)lysine. ATP + (R)-Lipoate + Lipoyl-carrier protein E2 <=> Enzyme N6-(lipoyl)lysine + AMP + Diphosphate (R12449, EC 6.3.1.20). Catalysed by lipoate---protein ligase: CB0101_04590.

[Modules complete in this genome]
  Glycine cleavage system (M00621)
  Pyruvate oxidation, pyruvate => acetyl-CoA (M00307)
  Lipoic acid biosynthesis, plants and bacteria, octanoyl-ACP => dihydrolipoyl-E2/H (M00881)
